Organism: Zea mays HP301
Source: MaizeGDB_E2P2_HP301 E2P2 pathway table (computationally predicted pathway/genome database)

Reactions in order:
1. benzyl alcohol + acetyl-CoA => benzyl acetate + coenzyme A (EC 2.3.1.224)
   no enzyme is linked to this step in the database
2. benzyl alcohol + benzoyl-CoA => benzyl benzoate + coenzyme A (EC 2.3.1.196)
   enzyme: benzyl alcohol O-benzoyltransferase, encoded by Zm00027ab025470, Zm00027ab025980, Zm00027ab026030, Zm00027ab044550, Zm00027ab089150, Zm00027ab113700, Zm00027ab168870, Zm00027ab178710, Zm00027ab231610, Zm00027ab282080, Zm00027ab384190, Zm00027ab392220, Zm00027ab392250
3. S-adenosyl-L-methionine + salicylate => methylsalicylate + S-adenosyl-L-homocysteine (EC 2.1.1.274)
   enzyme: salicylate carboxymethyltransferase, encoded by Zm00027ab123750, Zm00027ab157710
4. S-adenosyl-L-methionine + benzoate => methyl benzoate + S-adenosyl-L-homocysteine (EC 2.1.1.273)
   enzyme: benzoate O-methyltransferase, encoded by Zm00027ab235770, Zm00027ab235800, Zm00027ab235810, Zm00027ab235820, Zm00027ab235840

Genes (20): Zm00027ab025470, Zm00027ab025980, Zm00027ab026030, Zm00027ab044550, Zm00027ab089150, Zm00027ab113700, Zm00027ab168870, Zm00027ab178710, Zm00027ab231610, Zm00027ab282080, Zm00027ab384190, Zm00027ab392220, Zm00027ab392250, Zm00027ab123750, Zm00027ab157710, Zm00027ab235770, Zm00027ab235800, Zm00027ab235810, Zm00027ab235820, Zm00027ab235840

Pathway name: volatile benzenoid biosynthesis I (ester formation)

Identifier: PWY-4203
Pathway class: Volatile Benzenoid Biosynthesis
Evidence in the reference record: author statement, experimental
References: PMID 15326281, 12732318, 9489012, 14617060, 12226525

Summary (from the reference record of this pathway):
General information: A broad variety of volatile ester compounds have been found to constitute components of complex cocktails in numerous plants emitted to serve in both reproductive and vegetative processes. More than 1.000 low-molecular-weight organic compounds have been identified to date [PMID 15326281], most of them components of floral scents. The flower volatiles function as pollinator attractants but may also be involved in defense mechanism, such as airborne signals to attract natural predators of herbivores [PMID 12732318], to directly repel herbivores or to activate defense-related genes in neighboring plants or healthy tissue in infected plants. Methylbenzoate, methylsalicylate, benzylbenzoate and benzylacetate are found and investigated in floral scents of Clarkia breweri and Arabidopsis thaliana. Together with cinnamoic esters, terpenoids, fatty acid derivatives, C5-branched compounds, and various nitrogen and sulfur containing compounds [PMID 15326281] benzenoid esters form the core of physiologically active volatiles in plants. Certain volatiles such as methylsalicylate and methyl jasmonate (jasmonic acid biosynthesis) are also thought to be involved in cell-to-cell signaling. Special information: The acetyl CoA:acetyl alcohol acetyltransferase (BEAT) catalyzes the formation of benzylacetate in Clarkia breweri which represents 20 to 40% of the total scent output of this plant. Two other major volatiles benzylbenzoate and methylsalicylate account for 5% each of the scent [PMID 9489012]. In Arabidopsis thaliana the emission of methylsalicylate and methylbenzoate has been observed as a response to biotic and abiotic stress. The enzyme(s) catalyzing those reactions SAMT (salicylic acid methyltransferase) and BAMT (benzoic acid methyltransferase) - together with the THeobromine synthase termed as SABATH family - represent a structural related group with no significant sequence similarity to other methyltransferases. The Arabidopsis thaliana gene AtBSMT1 and its ortholog in Arabidopsis lyrata (AlBSMT1) can use both substrates (salicylic acid, benzoic acid) but express different substrate affinities [PMID 14617060]. Benzoyl-coenzyme A (CoA):benzyl alcohol benzoyl transferase (BEBT) identified from Clarkia breweri catalyzes the formation of benzylbenzoate (a major volatile) with a broader substrate specificity towards other alcohols and acetyl CoAs. Interestingly, the most similar protein to BEBT found in Arabidopsis does not accept benzoyl CoA but catalyzes the formation of cis-3-hexen-1-yl acetate, another green-leaf volatile using acetyl CoA as substrate [PMID 12226525].
